AGORA2 Tannerella sp 6 1 58FAA CT1: Transport, periplasmatic (part 2 of 3)
Organism: Tannerella sp 6 1 58FAA CT1
502 reactions.

reaction | equation | compartment | EC | gene rule | PMID
CRVSM23tex: cerivastatin-M23 diffusion extracellular to periplasm | cerivastatin-M23 [extracellular space] <=> cerivastatin-M23 [periplasm] | several | - | - | -
CU2tex: Cu2+ diffusion extracellular to periplasm | Cu2+ [extracellular space] <=> Cu2+ [periplasm] | several | - | - | -
Cuabcpp: Copper transport via ABC system, periplasmatic | ATP [cytosol] + Cu2+ [periplasm] + H2O [cytosol] => ADP [cytosol] + Cu2+ [cytosol] + H+ [cytosol] + phosphate [cytosol] | several | - | - | -
Cut1pp: Copper export via ATPase, periplasmatic | ATP [cytosol] + Cu2+ [cytosol] + H2O [cytosol] => ADP [cytosol] + Cu2+ [periplasm] + H+ [cytosol] + phosphate [cytosol] | several | - | - | -
CVM1GLUCtex: cerivastatin-M1-glucuronide diffusion extracellular to periplasm | cerivastatin-M1-glucuronide [extracellular space] <=> cerivastatin-M1-glucuronide [periplasm] | several | - | - | -
CVM23GLUCtex: cerivastatin-M23-glucuronide diffusion extracellular to periplasm | cerivastatin-M23-glucuronide [extracellular space] <=> cerivastatin-M23-glucuronide [periplasm] | several | - | - | -
CYTDtex: Cytidine diffusion extracellular to periplasm | Cytidine [extracellular space] <=> Cytidine [periplasm] | several | - | - | -
CYTDt2rpp: Cytidine Transport in via Proton Symport, Reversible, periplasmatic | Cytidine [periplasm] + H+ [periplasm] <=> Cytidine [cytosol] + H+ [cytosol] | several | - | - | -
DAA_GLCtex: Deaminated Amiodarone Glucuronide (M14) diffusion extracellular to periplasm | Deaminated Amiodarone Glucuronide (M14) [extracellular space] <=> Deaminated Amiodarone Glucuronide (M14) [periplasm] | several | - | - | -
DAAtex: Deaminated Amiodarone (M5) diffusion extracellular to periplasm | Deaminated Amiodarone (M5) [extracellular space] <=> Deaminated Amiodarone (M5) [periplasm] | several | - | - | -
DAD_2tex: 2-deoxyadenosine diffusion extracellular to periplasm | 2-deoxyadenosine [extracellular space] <=> 2-deoxyadenosine [periplasm] | several | - | - | -
DADNt2rpp: deoxyadenosine transport in via proton symport reversible, periplasmatic | 2-deoxyadenosine [periplasm] + H+ [periplasm] <=> 2-deoxyadenosine [cytosol] + H+ [cytosol] | several | - | - | -
DCF_GLCtex: Diclofenac Acyl Glucuronide diffusion extracellular to periplasm | Diclofenac Acyl Glucuronide [extracellular space] <=> Diclofenac Acyl Glucuronide [periplasm] | several | - | - | -
DCFtex: Diclofenac diffusion extracellular to periplasm | Diclofenac [extracellular space] <=> Diclofenac [periplasm] | several | - | - | -
DCYTtex: Deoxycytidine diffusion extracellular to periplasm | Deoxycytidine [extracellular space] <=> Deoxycytidine [periplasm] | several | - | - | -
DCYTt2rpp: deoxycytidine transport in via proton symport reversible, periplasmatic | Deoxycytidine [periplasm] + H+ [periplasm] <=> Deoxycytidine [cytosol] + H+ [cytosol] | several | - | - | -
DDCAtex: laurate diffusion extracellular to periplasm | laurate [extracellular space] <=> laurate [periplasm] | several | - | - | -
DDCAtpp: Fatty acid (dodecanoate) transport via facilitated irreversible diffusion, periplasmatic | laurate [periplasm] <=> laurate [cytosol] | several | - | - | -
DDEA_GLCtex: Di-N-Desethylamiodarone Glucuronide Conjugate (DDEA_Glc)  diffusion extracellular to periplasm | Di-N-Desethylamiodarone Glucuronide Conjugate (DDEA_Glc) [extracellular space] <=> Di-N-Desethylamiodarone Glucuronide Conjugate (DDEA_Glc) [periplasm] | several | - | - | -
DDEAtex: Di-N-Desethylamiodarone (DDEA)  diffusion extracellular to periplasm | Di-N-Desethylamiodarone (DDEA) [extracellular space] <=> Di-N-Desethylamiodarone (DDEA) [periplasm] | several | - | - | -
DES_ASTZL_GLCtex: Desmethylastemozole Glucuronide diffusion extracellular to periplasm | Desmethylastemozole Glucuronide [extracellular space] <=> Desmethylastemozole Glucuronide [periplasm] | several | - | - | -
DES_ASTZLtex: Desmethylastemizole diffusion extracellular to periplasm | Desmethylastemizole [extracellular space] <=> Desmethylastemizole [periplasm] | several | - | - | -
DFDCYTDtex: Gemcitabine diffusion extracellular to periplasm | Gemcitabine [extracellular space] <=> Gemcitabine [periplasm] | several | - | - | -
DFDCYTDabcpp: Gemcitabine (2,2-difluorodeoxycytidine) Purine nucleoside ABC transporter, periplasmatic | ATP [cytosol] + Gemcitabine [periplasm] + H2O [cytosol] => ADP [cytosol] + Gemcitabine [cytosol] + H+ [cytosol] + phosphate [cytosol] | several | - | - | -
DFDURItepp: 2,2-Difluorodeoxyuridine export, periplasmatic | 2,2-Difluorodeoxyuridine [cytosol] => 2,2-Difluorodeoxyuridine [periplasm] | several | - | - | -
DFDURItex: 2,2-Difluorodeoxyuridine diffusion extracellular to periplasm | 2,2-Difluorodeoxyuridine [extracellular space] <=> 2,2-Difluorodeoxyuridine [periplasm] | several | - | - | -
DGCHOLtex: glycochenodeoxycholate diffusion extracellular to periplasm | glycochenodeoxycholate [extracellular space] <=> glycochenodeoxycholate [periplasm] | several | - | - | -
DGSNtex: Deoxyguanosine diffusion extracellular to periplasm | Deoxyguanosine [extracellular space] <=> Deoxyguanosine [periplasm] | several | - | - | -
DGSNt2pp: deoxyguanosine transport in via proton symport, periplasmatic | Deoxyguanosine [periplasm] + H+ [periplasm] => Deoxyguanosine [cytosol] + H+ [cytosol] | several | - | - | -
DIGOXIN_GLCtex: Digoxin 16-Glucuronide diffusion extracellular to periplasm | Digoxin 16-Glucuronide [extracellular space] <=> Digoxin 16-Glucuronide [periplasm] | several | - | - | -
DIGOXINtex: Digoxin diffusion extracellular to periplasm | Digoxin [extracellular space] <=> Digoxin [periplasm] | several | - | - | -
DINtex: Deoxyinosine diffusion extracellular to periplasm | Deoxyinosine [extracellular space] <=> Deoxyinosine [periplasm] | several | - | - | -
DINSt2pp: deoxyinosine transport in via proton symport, periplasmatic | Deoxyinosine [periplasm] + H+ [periplasm] => Deoxyinosine [cytosol] + H+ [cytosol] | several | - | - | -
DLB_GLCtex: Deleobuvir Glucuronide diffusion extracellular to periplasm | Deleobuvir Glucuronide [extracellular space] <=> Deleobuvir Glucuronide [periplasm] | several | - | - | -
DLBtex: Deleobuvir diffusion extracellular to periplasm | Deleobuvir [extracellular space] <=> Deleobuvir [periplasm] | several | - | - | -
DNPZ_5DEStex: 5-O-Desmethyl Donepezil diffusion extracellular to periplasm | 5-O-Desmethyl Donepezil [extracellular space] <=> 5-O-Desmethyl Donepezil [periplasm] | several | - | - | -
DNPZ_6DEStex: 6-O-Desmethyldonepezil diffusion extracellular to periplasm | 6-O-Desmethyldonepezil [extracellular space] <=> 6-O-Desmethyldonepezil [periplasm] | several | - | - | -
DNPZ_M11tex: Donepezil Metabolite M11 diffusion extracellular to periplasm | Donepezil Metabolite M11 [extracellular space] <=> Donepezil Metabolite M11 [periplasm] | several | - | - | -
DNPZ_M12tex: Donepezil Metabolite M12 diffusion extracellular to periplasm | Donepezil Metabolite M12 [extracellular space] <=> Donepezil Metabolite M12 [periplasm] | several | - | - | -
DNPZ_M13tex: Donepezil Metabolite M13 diffusion extracellular to periplasm | Donepezil Metabolite M13 [extracellular space] <=> Donepezil Metabolite M13 [periplasm] | several | - | - | -
DNPZ_M14tex: Donepezil Metabolite M14 diffusion extracellular to periplasm | Donepezil Metabolite M14 [extracellular space] <=> Donepezil Metabolite M14 [periplasm] | several | - | - | -
DNPZ_M9tex: Donepezil Metabolite M9 diffusion extracellular to periplasm | Donepezil Metabolite M9 [extracellular space] <=> Donepezil Metabolite M9 [periplasm] | several | - | - | -
DOH_ETR_GLCtex: Etravarine Dihydroxylated Glucuronide diffusion extracellular to periplasm | Etravarine Dihydroxylated Glucuronide [extracellular space] <=> Etravarine Dihydroxylated Glucuronide [periplasm] | several | - | - | -
DOH_ETRtex: Etravarine Dihydroxylated (M4, M5, M6) diffusion extracellular to periplasm | Etravarine Dihydroxylated (M4, M5, M6) [extracellular space] <=> Etravarine Dihydroxylated (M4, M5, M6) [periplasm] | several | - | - | -
DOH_VCZ_GLCtex: Dihydroxyvoriconazole Glucuronide diffusion extracellular to periplasm | Dihydroxyvoriconazole Glucuronide [extracellular space] <=> Dihydroxyvoriconazole Glucuronide [periplasm] | several | - | - | -
DOH_VCZtex: Dihydroxyvoriconazole diffusion extracellular to periplasm | Dihydroxyvoriconazole [extracellular space] <=> Dihydroxyvoriconazole [periplasm] | several | - | - | -
DURItex: Deoxyuridine diffusion extracellular to periplasm | Deoxyuridine [extracellular space] <=> Deoxyuridine [periplasm] | several | - | - | -
DURIt2pp: deoxyuridine transport in via proton symport, periplasmatic | Deoxyuridine [periplasm] + H+ [periplasm] => Deoxyuridine [cytosol] + H+ [cytosol] | several | - | - | -
DXO_GLCtex: Dextrorphan O-Glucuronide diffusion extracellular to periplasm | Dextrorphan O-Glucuronide [extracellular space] <=> Dextrorphan O-Glucuronide [periplasm] | several | - | - | -
DXOtex: Dextrorphan diffusion extracellular to periplasm | Dextrorphan [extracellular space] <=> Dextrorphan [periplasm] | several | - | - | -
EFV_GLCtex: Efavirenz Glucuronide diffusion extracellular to periplasm | Efavirenz Glucuronide [extracellular space] <=> Efavirenz Glucuronide [periplasm] | several | - | - | -
EFVtex: Efavirenz diffusion extracellular to periplasm | Efavirenz [extracellular space] <=> Efavirenz [periplasm] | several | - | - | -
ELTR_GLCtex: Eltrombopag Glucuronide (M2) diffusion extracellular to periplasm | Eltrombopag Glucuronide (M2) [extracellular space] <=> Eltrombopag Glucuronide (M2) [periplasm] | several | - | - | -
ELTR_M3tex: Eltrombopag M3 (Glucuronide Conjugate) diffusion extracellular to periplasm | Eltrombopag M3 (Glucuronide Conjugate) [extracellular space] <=> Eltrombopag M3 (Glucuronide Conjugate) [periplasm] | several | - | - | -
ELTR_M4tex: Eltrombopag M4 (Glucuronide Conjugate) diffusion extracellular to periplasm | Eltrombopag M4 (Glucuronide Conjugate) [extracellular space] <=> Eltrombopag M4 (Glucuronide Conjugate) [periplasm] | several | - | - | -
ELTRtex: Eltrombopag diffusion extracellular to periplasm | Eltrombopag [extracellular space] <=> Eltrombopag [periplasm] | several | - | - | -
ESTRADIOLGLCtex: 17beta-estradiol 3-glucosiduronic acid diffusion extracellular to periplasm | 17beta-estradiol 3-glucosiduronic acid [extracellular space] <=> 17beta-estradiol 3-glucosiduronic acid [periplasm] | several | - | - | -
ESTRADIOLtex: estradiol diffusion extracellular to periplasm | Estradiol c [extracellular space] <=> Estradiol c [periplasm] | several | - | - | -
ESTRIOLGLCtex: 16-Glucuronide-estriol diffusion extracellular to periplasm | 16-Glucuronide-estriol [extracellular space] <=> 16-Glucuronide-estriol [periplasm] | several | - | - | -
ESTRIOLtex: estriol diffusion extracellular to periplasm | Estriol c [extracellular space] <=> Estriol c [periplasm] | several | - | - | -
ESTRONEGLCtex: estrone 3-glucosiduronic acid diffusion extracellular to periplasm | estrone 3-glucosiduronic acid [extracellular space] <=> estrone 3-glucosiduronic acid [periplasm] | several | - | - | -
ESTRONEtex: estrone diffusion extracellular to periplasm | Estrone cytosol [extracellular space] <=> Estrone cytosol [periplasm] | several | - | - | -
EZTMB_GLCtex: Ezetimibe Glucuronide diffusion extracellular to periplasm | Ezetimibe Glucuronide [extracellular space] <=> Ezetimibe Glucuronide [periplasm] | several | - | - | -
EZTMBtex: Ezetimibe diffusion extracellular to periplasm | Ezetimibe [extracellular space] <=> Ezetimibe [periplasm] | several | - | - | -
FE2tex: Fe2+ diffusion extracellular to periplasm | Fe2+ [extracellular space] <=> Fe2+ [periplasm] | several | - | - | -
FE2abcpp: iron (II) transport via ABC system, periplasmatic | ATP [cytosol] + Fe2+ [periplasm] + H2O [cytosol] => ADP [cytosol] + Fe2+ [cytosol] + H+ [cytosol] + phosphate [cytosol] | several | - | - | -
FE3tex: Fe3+ diffusion extracellular to periplasm | Fe3+ [extracellular space] <=> Fe3+ [periplasm] | several | - | - | -
FE3abcpp: iron (III) transport via ABC system, periplasmatic | ATP [cytosol] + Fe3+ [periplasm] + H2O [cytosol] => ADP [cytosol] + Fe3+ [cytosol] + H+ [cytosol] + phosphate [cytosol] | several | 3.6.3.30 | - | -
FOLtex: Folate diffusion extracellular to periplasm | Folate [extracellular space] <=> Folate [periplasm] | several | - | - | -
FOLtpp: FOLt, periplasmatic | Folate [periplasm] + H+ [periplasm] <=> Folate [cytosol] + H+ [cytosol] | several | - | - | -
FORtex: Formate diffusion extracellular to periplasm | Formate [extracellular space] <=> Formate [periplasm] | several | - | - | -
FORt2rpp: formate transport in via proton symport, periplasmatic | Formate [periplasm] + H+ [periplasm] <=> Formate [cytosol] + H+ [cytosol] | several | - | - | -
FRUtex: D-Fructose diffusion extracellular to periplasm | D-Fructose [extracellular space] <=> D-Fructose [periplasm] | several | - | - | -
FUMtex: Fumarate diffusion extracellular to periplasm | Fumarate [extracellular space] <=> Fumarate [periplasm] | several | - | - | -
FUMt2pp: fumarate irreversible transport via symport, periplasmatic | Fumarate [periplasm] + H+ [periplasm] => Fumarate [cytosol] + H+ [cytosol] | several | - | - | -
FVSGLUCtex: fluvstatin-glucuronide diffusion extracellular to periplasm | fluvstatin-glucuronide [extracellular space] <=> fluvstatin-glucuronide [periplasm] | several | - | - | -
FVSTETGLUtex: des-isopropyl-dihydro-fluvastatin-tetranor-glucuronide diffusion extracellular to periplasm | des-isopropyl-dihydro-fluvastatin-tetranor-glucuronide [extracellular space] <=> des-isopropyl-dihydro-fluvastatin-tetranor-glucuronide [periplasm] | several | - | - | -
FVSTETtex: des-isopropyl-dihydro-fluvastatin-tetranor diffusion extracellular to periplasm | des-isopropyl-dihydro-fluvastatin-tetranor [extracellular space] <=> des-isopropyl-dihydro-fluvastatin-tetranor [periplasm] | several | - | - | -
FVStex: fluvastatin diffusion extracellular to periplasm | fluvastatin [extracellular space] <=> fluvastatin [periplasm] | several | - | - | -
GALURt2rpp: galacturonate transport in via proton symport, periplasmatic | D-Galacturonate [cytosol] + H+ [cytosol] <=> D-Galacturonate [periplasm] + H+ [periplasm] | several | - | - | -
GALURtex: D-Galacturonate diffusion extracellular to periplasm | D-Galacturonate [extracellular space] <=> D-Galacturonate [periplasm] | several | - | - | -
GALtex: D-Galactose diffusion extracellular to periplasm | D-Galactose [extracellular space] <=> D-Galactose [periplasm] | several | - | - | -
GALt1rpp: Galactose Transport (Uniport), periplasmatic | D-Galactose [periplasm] <=> D-Galactose [cytosol] | several | - | - | -
GCHOLAtex: Glycocholate diffusion extracellular to periplasm | glycocholate [extracellular space] <=> glycocholate [periplasm] | several | - | - | -
GLC3MEACPtex: glucuronide-conjugate of 3-methoxy-acetaminophen diffusion extracellular to periplasm | glucuronide-conjugate of 3-methoxy-acetaminophen [extracellular space] <=> glucuronide-conjugate of 3-methoxy-acetaminophen [periplasm] | several | - | - | -
GLCURtex: D-glucuronate diffusion extracellular to periplasm | D-glucuronate [extracellular space] <=> D-glucuronate [periplasm] | several | - | - | -
GLCURt2rpp: glucuronate transport in via proton symport, periplasmatic | D-glucuronate [periplasm] + H+ [periplasm] <=> D-glucuronate [cytosol] + H+ [cytosol] | several | - | - | -
GLTMN_GLCtex: Galantamine Glucuronide diffusion extracellular to periplasm | Galantamine Glucuronide [extracellular space] <=> Galantamine Glucuronide [periplasm] | several | - | - | -
GLTMNtex: Galantamine diffusion extracellular to periplasm | Galantamine [extracellular space] <=> Galantamine [periplasm] | several | - | - | -
GLYCtex: Glycerol diffusion extracellular to periplasm | Glycerol [extracellular space] <=> Glycerol [periplasm] | several | - | - | -
GLYCtpp: Glycerol Transport via Channel, periplasmatic | Glycerol [cytosol] <=> Glycerol [periplasm] | several | - | - | -
GLYtex: Glycine diffusion extracellular to periplasm | Glycine [extracellular space] <=> Glycine [periplasm] | several | - | - | -
GMFL_GLCtex: Gemfibrozil 1-O-Beta-Glucuronide diffusion extracellular to periplasm | Gemfibrozil 1-O-Beta-Glucuronide [extracellular space] <=> Gemfibrozil 1-O-Beta-Glucuronide [periplasm] | several | - | - | -
GMFL_MIII_GLCtex: M3 Glucuronide diffusion extracellular to periplasm | M3 Glucuronide [extracellular space] <=> M3 Glucuronide [periplasm] | several | - | - | -
GMFL_MIIItex: Gemfibrozil M3 (Benzoic Acid Metabolite) diffusion extracellular to periplasm | Gemfibrozil M3 (Benzoic Acid Metabolite) [extracellular space] <=> Gemfibrozil M3 (Benzoic Acid Metabolite) [periplasm] | several | - | - | -
GMFL_MII_GLCtex: M2 Glucuronide diffusion extracellular to periplasm | M2 Glucuronide [extracellular space] <=> M2 Glucuronide [periplasm] | several | - | - | -
GMFL_MIItex: Gemfibrozil M2 (Benzyl Alcohol Metabolite) diffusion extracellular to periplasm | Gemfibrozil M2 (Benzyl Alcohol Metabolite) [extracellular space] <=> Gemfibrozil M2 (Benzyl Alcohol Metabolite) [periplasm] | several | - | - | -
GMFL_MI_GLCtex: M1 Glucuronide diffusion extracellular to periplasm | M1 Glucuronide [extracellular space] <=> M1 Glucuronide [periplasm] | several | - | - | -
GMFL_MItex: Gemfibrozil M1 (4-Ring Hydroxylated Metabolite) diffusion extracellular to periplasm | Gemfibrozil M1 (4-Ring Hydroxylated Metabolite) [extracellular space] <=> Gemfibrozil M1 (4-Ring Hydroxylated Metabolite) [periplasm] | several | - | - | -
GMFLtex: Gemfibrozil diffusion extracellular to periplasm | Gemfibrozil [extracellular space] <=> Gemfibrozil [periplasm] | several | - | - | -
GSNtex: Guanosine diffusion extracellular to periplasm | Guanosine [extracellular space] <=> Guanosine [periplasm] | several | - | - | -
GSNt2rpp: Guanosine Transport in via Proton Symport Reversible, periplasmatic | Guanosine [periplasm] + H+ [periplasm] <=> Guanosine [cytosol] + H+ [cytosol] | several | - | - | -
GTACMPtex: glucuronide-thiomethyl-acetaminophen conjugate diffusion extracellular to periplasm | glucuronide-thiomethyl-acetaminophen conjugate [extracellular space] <=> glucuronide-thiomethyl-acetaminophen conjugate [periplasm] | several | - | - | -
GTHOXtex: Oxidized glutathione diffusion extracellular to periplasm | Oxidized glutathione [extracellular space] <=> Oxidized glutathione [periplasm] | several | - | - | -
GTHOXti3pp: oxidized glutathione irreversible uniport, periplasmatic | Oxidized glutathione [periplasm] => Oxidized glutathione [cytosol] | several | - | - | -
H2Otex: Water diffusion extracellular to periplasm | H2O [extracellular space] <=> H2O [periplasm] | several | - | - | -
H2Otpp: H2O Transport via Diffusion, periplasmatic | H2O [periplasm] <=> H2O [cytosol] | several | - | - | -
HG2abcpp: Mercury (Hg+2) ABC transporter, periplasmatic | ATP [cytosol] + H2O [cytosol] + Hg2+ [cytosol] => ADP [cytosol] + H+ [cytosol] + Hg2+ [periplasm] + phosphate [cytosol] | several | - | - | -
HG2tex: Hg2+ diffusion extracellular to periplasm | Hg2+ [extracellular space] <=> Hg2+ [periplasm] | several | - | - | -
HST_37_DIGLCtex: Hesperetin 3,7-Diglucuronide diffusion extracellular to periplasm | Hesperetin 3,7-Diglucuronide [extracellular space] <=> Hesperetin 3,7-Diglucuronide [periplasm] | several | - | - | -
HST_3GLC_7Stex: Hesperetin 3-O-Glucuronide 7-Sulfate diffusion extracellular to periplasm | Hesperetin 3-O-Glucuronide 7-Sulfate [extracellular space] <=> Hesperetin 3-O-Glucuronide 7-Sulfate [periplasm] | several | - | - | -
HST_3_GLCtex: Hesperetin 3-O-Glucuronide (Aglycone Of Hesperidin) diffusion extracellular to periplasm | Hesperetin 3-O-Glucuronide (Aglycone Of Hesperidin) [extracellular space] <=> Hesperetin 3-O-Glucuronide (Aglycone Of Hesperidin) [periplasm] | several | - | - | -
HST_3_Stex: Hesperetin 3-O-Sulfate diffusion extracellular to periplasm | Hesperetin 3-O-Sulfate [extracellular space] <=> Hesperetin 3-O-Sulfate [periplasm] | several | - | - | -
HST_7GLC_3Stex: Hesperetin 7-O-Glucuronide 3-Sulfate diffusion extracellular to periplasm | Hesperetin 7-O-Glucuronide 3-Sulfate [extracellular space] <=> Hesperetin 7-O-Glucuronide 3-Sulfate [periplasm] | several | - | - | -
HST_7_GLCtex: Hesperetin 7-O-Glucuronide (Aglycone Of Hesperidin) diffusion extracellular to periplasm | Hesperetin 7-O-Glucuronide (Aglycone Of Hesperidin) [extracellular space] <=> Hesperetin 7-O-Glucuronide (Aglycone Of Hesperidin) [periplasm] | several | - | - | -
HST_7_Stex: Hesperetin 7-O-Sulfate diffusion extracellular to periplasm | Hesperetin 7-O-Sulfate [extracellular space] <=> Hesperetin 7-O-Sulfate [periplasm] | several | - | - | -
HSTtex: Hesperetin diffusion extracellular to periplasm | Hesperetin [extracellular space] <=> Hesperetin [periplasm] | several | - | - | -
HXANtex: Hypoxanthine diffusion extracellular to periplasm | Hypoxanthine [extracellular space] <=> Hypoxanthine [periplasm] | several | - | - | -
HYXNtipp: Hypoxanthine transport irreversible, periplasmatic | Hypoxanthine [periplasm] => Hypoxanthine [cytosol] | several | - | - | -
Htex: proton diffusion extracellular to periplasm | H+ [extracellular space] <=> H+ [periplasm] | several | - | - | -
IBUPGLUCtex: ibuprofen acyl glucuronide diffusion extracellular to periplasm | ibuprofen acyl glucuronide [extracellular space] <=> ibuprofen acyl glucuronide [periplasm] | several | - | - | -
IBUP_Stex: ibuprofen-S diffusion extracellular to periplasm | ibuprofen-S [extracellular space] <=> ibuprofen-S [periplasm] | several | - | - | -
IMN_GLCtex: Indomethacin Glucuronide diffusion extracellular to periplasm | Indomethacin Glucuronide [extracellular space] <=> Indomethacin Glucuronide [periplasm] | several | - | - | -
IMNtex: Indomethacin diffusion extracellular to periplasm | Indomethacin [extracellular space] <=> Indomethacin [periplasm] | several | - | - | -
INStex: Inosine diffusion extracellular to periplasm | Inosine [extracellular space] <=> Inosine [periplasm] | several | - | - | -
INSt2pp: Inosine Transport in via Proton Symport, Reversible, periplasmatic | H+ [periplasm] + Inosine [periplasm] <=> H+ [cytosol] + Inosine [cytosol] | several | - | - | -
INV_M1tex: Indanyl Glucuronide M1 diffusion extracellular to periplasm | Indanyl Glucuronide M1 [extracellular space] <=> Indanyl Glucuronide M1 [periplasm] | several | - | - | -
INVtex: Indinavir diffusion extracellular to periplasm | Indinavir [extracellular space] <=> Indinavir [periplasm] | several | - | - | -
ISOBUTtex: Isobutyrate, 2-Methylpropanoate diffusion extracellular to periplasm | Isobutyrate, 2-Methylpropanoate [extracellular space] <=> Isobutyrate, 2-Methylpropanoate [periplasm] | several | - | - | -
ISOBUTt2rpp: Isobutyrate transport via proton symport, periplasmatic | H+ [periplasm] + Isobutyrate, 2-Methylpropanoate [periplasm] <=> H+ [cytosol] + Isobutyrate, 2-Methylpropanoate [cytosol] | several | - | - | -
ISOCAPRtex: Isocaproate diffusion extracellular to periplasm | Isocaproate [extracellular space] <=> Isocaproate [periplasm] | several | - | - | -
ISOCAPRt2rpp: Isocaproate transport via proton symport, periplasmatic | H+ [periplasm] + Isocaproate [periplasm] <=> H+ [cytosol] + Isocaproate [cytosol] | several | - | - | -
ISOSORBIDE_5MN_GLCtex: Isosorbide 5-Mononitrate 2-Beta-D-Glucuronide diffusion extracellular to periplasm | Isosorbide 5-Mononitrate 2-Beta-D-Glucuronide [extracellular space] <=> Isosorbide 5-Mononitrate 2-Beta-D-Glucuronide [periplasm] | several | - | - | -
ISOSORBIDE_5MNtex: Isosorbide 5-Mononitrate  diffusion extracellular to periplasm | Isosorbide 5-Mononitrate [extracellular space] <=> Isosorbide 5-Mononitrate [periplasm] | several | - | - | -
ISOVALtex: Isovalerate, 3-Methylbutanoate diffusion extracellular to periplasm | Isovalerate, 3-Methylbutanoate [extracellular space] <=> Isovalerate, 3-Methylbutanoate [periplasm] | several | - | - | -
ISOVALt2rpp: Isovalerate transport via proton symport, periplasmatic | H+ [periplasm] + Isovalerate, 3-Methylbutanoate [periplasm] <=> H+ [cytosol] + Isovalerate, 3-Methylbutanoate [cytosol] | several | - | - | -
KPROFEN_GLCtex: Ketoprofen Glucuronide diffusion extracellular to periplasm | Ketoprofen Glucuronide [extracellular space] <=> Ketoprofen Glucuronide [periplasm] | several | - | - | -
KPROFENtex: Ketoprofen (2-(3-Benzoylphenyl)Propionic Acid) diffusion extracellular to periplasm | Ketoprofen (2-(3-Benzoylphenyl)Propionic Acid) [extracellular space] <=> Ketoprofen (2-(3-Benzoylphenyl)Propionic Acid) [periplasm] | several | - | - | -
LACTLtex: Lactulose diffusion extracellular to periplasm | Lactulose [extracellular space] <=> Lactulose [periplasm] | several | - | - | -
LACTLtpp: Lactulose transport via proton symport, periplasmatic | H+ [periplasm] + Lactulose [periplasm] <=> H+ [cytosol] + Lactulose [cytosol] | several | - | - | -
LAC_Dtex: D-lactate diffusion extracellular to periplasm | D-lactate [extracellular space] <=> D-lactate [periplasm] | several | - | - | -
D_LACt2pp: D-Lactate Transport via Proton Symport, periplasmatic | H+ [periplasm] + D-lactate [periplasm] <=> H+ [cytosol] + D-lactate [cytosol] | several | - | - | -
LEU_Ltex: L-leucine diffusion extracellular to periplasm | L-leucine [extracellular space] <=> L-leucine [periplasm] | several | - | - | -
LEUt2rpp: L-leucine reversible transport via proton symport, periplasmatic | H+ [periplasm] + L-leucine [periplasm] <=> H+ [cytosol] + L-leucine [cytosol] | several | - | - | -
LST4EXPtex: Losartan-E3174/ losartan-M6 diffusion extracellular to periplasm | Losartan-E3174/ losartan-M6 [extracellular space] <=> Losartan-E3174/ losartan-M6 [periplasm] | several | - | - | -
LSTN1GLUCtex: Losartan-N1-glucuronide diffusion extracellular to periplasm | Losartan-N1-glucuronide [extracellular space] <=> Losartan-N1-glucuronide [periplasm] | several | - | - | -
LSTNM4tex: Losartan-M4 (glucuronide derivative) diffusion extracellular to periplasm | Losartan-M4 (glucuronide derivative) [extracellular space] <=> Losartan-M4 (glucuronide derivative) [periplasm] | several | - | - | -
LSTNM7tex: Losartan-N2-glucuronide / Losartan-M7 diffusion extracellular to periplasm | Losartan-N2-glucuronide / Losartan-M7 [extracellular space] <=> Losartan-N2-glucuronide / Losartan-M7 [periplasm] | several | - | - | -
LSTNtex: Losartan diffusion extracellular to periplasm | Losartan [extracellular space] <=> Losartan [periplasm] | several | - | - | -
LYS_Ltex: L-lysine diffusion extracellular to periplasm | L-lysine [extracellular space] <=> L-lysine [periplasm] | several | - | - | -
LYSt3rpp: L-lysine transport out via proton antiport reversible, periplasmatic | H+ [periplasm] + L-lysine [cytosol] <=> H+ [cytosol] + L-lysine [periplasm] | several | - | - | -
MANTRtex: mannotriose (beta-1,4) diffusion extracellular to periplasm | mannotriose (beta-1,4) [extracellular space] <=> mannotriose (beta-1,4) [periplasm] | several | - | - | -
MANTRabcpp: mannotriose transport via ABC transporter, periplasmatic | ATP [cytosol] + H2O [cytosol] + mannotriose (beta-1,4) [periplasm] => ADP [cytosol] + H+ [cytosol] + mannotriose (beta-1,4) [cytosol] + phosphate [cytosol] | several | - | - | -
MDZGLCtex: Midazolam-Glucuronide diffusion extracellular to periplasm | Midazolam-Glucuronide [extracellular space] <=> Midazolam-Glucuronide [periplasm] | several | - | - | -
MDZ_GLCtex: Midazolam Glucuronide diffusion extracellular to periplasm | Midazolam Glucuronide [extracellular space] <=> Midazolam Glucuronide [periplasm] | several | - | - | -
MDZtex: Midazolam diffusion extracellular to periplasm | Midazolam [extracellular space] <=> Midazolam [periplasm] | several | - | - | -
MG2tex: magnesium diffusion extracellular to periplasm | magnesium [extracellular space] <=> magnesium [periplasm] | several | - | - | -
MG2abcpp: magnesium transport via ABC system, periplasmatic | ATP [cytosol] + H2O [cytosol] + magnesium [periplasm] => ADP [cytosol] + H+ [cytosol] + magnesium [cytosol] + phosphate [cytosol] | several | - | - | -
MGt5pp: magnesium transport in/out via permease (no H+), periplasmatic | magnesium [cytosol] <=> magnesium [periplasm] | several | - | - | -
MISO_GLCtex: Misonidazole Glucuronide diffusion extracellular to periplasm | Misonidazole Glucuronide [extracellular space] <=> Misonidazole Glucuronide [periplasm] | several | - | - | -
MISOtex: Misonidazole diffusion extracellular to periplasm | Misonidazole [extracellular space] <=> Misonidazole [periplasm] | several | - | - | -
MN2tex: Mn2+ diffusion extracellular to periplasm | Mn2+ [extracellular space] <=> Mn2+ [periplasm] | several | - | - | -
MNt2pp: manganese transport in via proton symport, periplasmatic | H+ [periplasm] + Mn2+ [periplasm] => H+ [cytosol] + Mn2+ [cytosol] | several | - | - | -
MQN7tex: Menaquinone 7 diffusion extracellular to periplasm | Menaquinone 7 [extracellular space] <=> Menaquinone 7 [periplasm] | several | - | - | -
MK7tepp: Menaquinone secretion (menaquinone 7), periplasmatic | Menaquinone 7 [periplasm] => Menaquinone 7 [cytosol] | several | - | - | -
MRPHN_3GLCtex: Morphine 3-Glucuronide diffusion extracellular to periplasm | Morphine 3-Glucuronide [extracellular space] <=> Morphine 3-Glucuronide [periplasm] | several | - | - | -
MRPHN_6GLCtex: Morphine 6-Glucuronide diffusion extracellular to periplasm | Morphine 6-Glucuronide [extracellular space] <=> Morphine 6-Glucuronide [periplasm] | several | - | - | -
MRPHNtex: Morphine diffusion extracellular to periplasm | Morphine [extracellular space] <=> Morphine [periplasm] | several | - | - | -
MTZ_GLCtex: Metronidazole Beta-D-Glucuronide diffusion extracellular to periplasm | Metronidazole Beta-D-Glucuronide [extracellular space] <=> Metronidazole Beta-D-Glucuronide [periplasm] | several | - | - | -
MTZtex: Metronidazole diffusion extracellular to periplasm | Metronidazole [extracellular space] <=> Metronidazole [periplasm] | several | - | - | -
NA1tex: Sodium diffusion extracellular to periplasm | Sodium [extracellular space] <=> Sodium [periplasm] | several | - | - | -
NAt3_1pp: Sodium Proton Antiporter (H:Na Is 1:1), periplasmatic | H+ [periplasm] + Sodium [cytosol] <=> H+ [cytosol] + Sodium [periplasm] | several | - | - | -
NH4tbpp: Transport of Ammonium ion, periplasmatic | Ammonium [periplasm] <=> Ammonium [cytosol] | several | - | - | -
NH4tex: Ammonium diffusion extracellular to periplasm | Ammonium [extracellular space] <=> Ammonium [periplasm] | several | - | - | -